Lipoic acid metabolism - Bradyrhizobium barranii subsp. barranii
KEGG pathway bban00785
Organism: Bradyrhizobium barranii subsp. barranii (Prokaryotes > Bacteria > Alphaproteobacteria > Bradyrhizobium)
The steps and any description are KEGG's general ones. This genome's genes are matched to them by orthology.
Class: Metabolism > Metabolism of cofactors and vitamins

[Pyruvate oxidation, pyruvate => acetyl-CoA (module M00307, complete in this genome)]
1. Pyruvate + Thiamin diphosphate => 2-(alpha-Hydroxyethyl)thiamine diphosphate. Pyruvate + Thiamin diphosphate <=> 2-(alpha-Hydroxyethyl)thiamine diphosphate + CO2 (R00014, EC 1.2.4.1). Catalysed by pyruvate dehydrogenase E1 component subunit alpha: pdhA (J4G43_028945); pyruvate dehydrogenase E1 component subunit beta: J4G43_028940; pyruvate dehydrogenase E1 component: J4G43_016205.
2. 2-(alpha-Hydroxyethyl)thiamine diphosphate + Enzyme N6-(lipoyl)lysine <=> [Dihydrolipoyllysine-residue acetyltransferase] S-acetyldihydrolipoyllysine + Thiamin diphosphate (R03270, EC 1.2.4.1). Catalysed by pyruvate dehydrogenase E1 component subunit alpha: pdhA; pyruvate dehydrogenase E1 component subunit beta: J4G43_028940; pyruvate dehydrogenase E1 component: J4G43_016205.
3. [Dihydrolipoyllysine-residue acetyltransferase] S-acetyldihydrolipoyllysine => Acetyl-CoA + Enzyme N6-(dihydrolipoyl)lysine. Acetyl-CoA + Enzyme N6-(dihydrolipoyl)lysine <=> CoA + [Dihydrolipoyllysine-residue acetyltransferase] S-acetyldihydrolipoyllysine (R02569, EC 2.3.1.12). Catalysed by pyruvate dehydrogenase E2 component (dihydrolipoyllysine-residue acetyltransferase): J4G43_028925.
- Alternative to steps 1-3: Pyruvate => Acetyl-CoA. Pyruvate + CoA + NAD+ <=> Acetyl-CoA + CO2 + NADH + H+ (R00209, EC 1.2.1.104). Catalysed by pyruvate dehydrogenase E1 component subunit alpha: pdhA; pyruvate dehydrogenase E1 component subunit beta: J4G43_028940; pyruvate dehydrogenase E1 component: J4G43_016205; dihydrolipoyl dehydrogenase: lpdA (J4G43_002150), lpdA (J4G43_028915); pyruvate dehydrogenase E2 component (dihydrolipoyllysine-residue acetyltransferase): J4G43_028925.
4. Enzyme N6-(dihydrolipoyl)lysine <=> Enzyme N6-(lipoyl)lysine. Enzyme N6-(dihydrolipoyl)lysine + NAD+ <=> Enzyme N6-(lipoyl)lysine + NADH + H+ (R07618, EC 1.8.1.4). Catalysed by dihydrolipoyl dehydrogenase: lpdA.

[Lipoic acid biosynthesis, plants and bacteria, octanoyl-ACP => dihydrolipoyl-E2/H (module M00881, complete in this genome)]
1. Octanoyl-[acp] => [Lipoyl-carrier protein E2]-N6-octanoyl-L-lysine. Octanoyl-[acp] + Lipoyl-carrier protein E2 <=> [Lipoyl-carrier protein E2]-N6-octanoyl-L-lysine + Acyl-carrier protein (R12427, EC 2.3.1.181). Catalysed by lipoyl(octanoyl) transferase: lipB (J4G43_031750).
2. [Lipoyl-carrier protein E2]-N6-octanoyl-L-lysine => Enzyme N6-(dihydrolipoyl)lysine. [Lipoyl-carrier protein E2]-N6-octanoyl-L-lysine + [Fe-S] cluster scaffold protein carrying a [4Fe-4S]2+ cluster + 2 S-Adenosyl-L-methionine + 2 Reduced [2Fe-2S] ferredoxin + 8 H+ <=> Enzyme N6-(dihydrolipoyl)lysine + [Fe-S] cluster scaffold protein + 2 Hydrogen sulfide + 4 Fe2+ + 2 L-Methionine + 2 5'-Deoxyadenosine + 2 Oxidized [2Fe-2S] ferredoxin (R12423, EC 2.8.1.8). Catalysed by lipoyl synthase: lipA (J4G43_026400).
3. From the substrate of step 1: Octanoyl-[acp] => [Glycine cleavage system H]-N6-octanoyl-L-lysine. Octanoyl-[acp] + Glycine cleavage system H <=> [Glycine cleavage system H]-N6-octanoyl-L-lysine + Acyl-carrier protein (R12428, EC 2.3.1.181). Catalysed by lipoyl(octanoyl) transferase: lipB.
4. [Glycine cleavage system H]-N6-octanoyl-L-lysine => Dihydrolipoylprotein. [Glycine cleavage system H]-N6-octanoyl-L-lysine + [Fe-S] cluster scaffold protein carrying a [4Fe-4S]2+ cluster + 2 S-Adenosyl-L-methionine + 2 Reduced [2Fe-2S] ferredoxin + 8 H+ <=> Dihydrolipoylprotein + [Fe-S] cluster scaffold protein + 2 Hydrogen sulfide + 4 Fe2+ + 2 L-Methionine + 2 5'-Deoxyadenosine + 2 Oxidized [2Fe-2S] ferredoxin (R12424, EC 2.8.1.8). Catalysed by lipoyl synthase: lipA.

[Glycine cleavage system (module M00621, complete in this genome)]
1. Glycine + Lipoylprotein <=> [Protein]-S8-aminomethyldihydrolipoyllysine + CO2 (R03425, EC 1.4.4.2). Catalysed by glycine cleavage system P protein (glycine dehydrogenase): gcvP (J4G43_034390).
2. [Protein]-S8-aminomethyldihydrolipoyllysine + Tetrahydrofolate <=> Dihydrolipoylprotein + 5,10-Methylenetetrahydrofolate + Ammonia (R04125, EC 2.1.2.10). Catalysed by glycine cleavage system T protein (aminomethyltransferase): gcvT (J4G43_034380).
3. Dihydrolipoylprotein <=> Lipoylprotein. Dihydrolipoylprotein + NAD+ <=> Lipoylprotein + NADH + H+ (R03815, EC 1.8.1.4). Catalysed by dihydrolipoyl dehydrogenase: lpdA.
4. From the substrate of step 2: Glycine + Tetrahydrofolate => Ammonia + 5,10-Methylenetetrahydrofolate. Glycine + Tetrahydrofolate + NAD+ <=> 5,10-Methylenetetrahydrofolate + Ammonia + CO2 + NADH + H+ (R01221, EC 1.4.1.27). Catalysed by glycine cleavage system P protein (glycine dehydrogenase): gcvP; dihydrolipoyl dehydrogenase: lpdA; glycine cleavage system T protein (aminomethyltransferase): gcvT; glycine cleavage system H protein: gcvH (J4G43_034385).

[Further reactions]
- 2-Oxoglutarate + Thiamin diphosphate => 3-Carboxy-1-hydroxypropyl-ThPP. 2-Oxoglutarate + Thiamin diphosphate <=> 3-Carboxy-1-hydroxypropyl-ThPP + CO2 (R00621, EC 1.2.4.2). Catalysed by 2-oxoglutarate dehydrogenase E1 component: J4G43_002130.
- 3-Carboxy-1-hydroxypropyl-ThPP + Enzyme N6-(lipoyl)lysine <=> [Dihydrolipoyllysine-residue succinyltransferase] S-succinyldihydrolipoyllysine + Thiamin diphosphate (R03316, EC 1.2.4.2). Catalysed by 2-oxoglutarate dehydrogenase E1 component: J4G43_002130.
- [Dihydrolipoyllysine-residue succinyltransferase] S-glutaryldihydrolipoyllysine => Enzyme N6-(dihydrolipoyl)lysine + Glutaryl-CoA. Glutaryl-CoA + Enzyme N6-(dihydrolipoyl)lysine <=> CoA + [Dihydrolipoyllysine-residue succinyltransferase] S-glutaryldihydrolipoyllysine (R02571, EC 2.3.1.61). Catalysed by 2-oxoglutarate dehydrogenase E2 component (dihydrolipoamide succinyltransferase): odhB (J4G43_002135).
- [Dihydrolipoyllysine-residue succinyltransferase] S-succinyldihydrolipoyllysine => Succinyl-CoA + Enzyme N6-(dihydrolipoyl)lysine. Succinyl-CoA + Enzyme N6-(dihydrolipoyl)lysine <=> CoA + [Dihydrolipoyllysine-residue succinyltransferase] S-succinyldihydrolipoyllysine (R02570, EC 2.3.1.61). Catalysed by 2-oxoglutarate dehydrogenase E2 component (dihydrolipoamide succinyltransferase): odhB.

[Modules complete in this genome]
- Glycine cleavage system (M00621)
- Pyruvate oxidation, pyruvate => acetyl-CoA (M00307)
- Lipoic acid biosynthesis, plants and bacteria, octanoyl-ACP => dihydrolipoyl-E2/H (M00881)
